Organism: Capsella rubella
Source: PlantRegMap
Method: promoter scan with the factor's binding motif, no further support

Genes with the motif in their promoter (150):
Carubv10000122m.g Carubv10000146m.g Carubv10000153m.g Carubv10000224m.g Carubv10000339m.g Carubv10000565m.g Carubv10000810m.g Carubv10001004m.g Carubv10001052m.g Carubv10001163m.g Carubv10001340m.g Carubv10001402m.g Carubv10002044m.g Carubv10002978m.g Carubv10003085m.g Carubv10003312m.g Carubv10003460m.g Carubv10003555m.g Carubv10003614m.g Carubv10003648m.g Carubv10003905m.g Carubv10003981m.g Carubv10004061m.g Carubv10004342m.g Carubv10004387m.g
Carubv10004515m.g Carubv10004542m.g Carubv10004557m.g Carubv10004702m.g Carubv10004995m.g Carubv10004997m.g Carubv10005108m.g Carubv10005285m.g Carubv10005543m.g Carubv10005855m.g Carubv10005865m.g Carubv10006193m.g Carubv10006471m.g Carubv10006727m.g Carubv10006868m.g Carubv10007183m.g Carubv10007332m.g Carubv10007371m.g Carubv10008254m.g Carubv10008782m.g Carubv10008962m.g Carubv10009115m.g Carubv10009337m.g Carubv10009359m.g Carubv10009555m.g
Carubv10009556m.g Carubv10009827m.g Carubv10010159m.g Carubv10010268m.g Carubv10010516m.g Carubv10010539m.g Carubv10010719m.g Carubv10011406m.g Carubv10011451m.g Carubv10011518m.g Carubv10011536m.g Carubv10011585m.g Carubv10011781m.g Carubv10011798m.g Carubv10012292m.g Carubv10012689m.g Carubv10012726m.g Carubv10012981m.g Carubv10013221m.g Carubv10013397m.g Carubv10013593m.g Carubv10013862m.g Carubv10014146m.g Carubv10015134m.g Carubv10015362m.g
Carubv10015364m.g Carubv10015378m.g Carubv10015506m.g Carubv10015734m.g Carubv10015803m.g Carubv10016575m.g Carubv10016701m.g Carubv10016719m.g Carubv10016939m.g Carubv10017005m.g Carubv10017556m.g Carubv10017575m.g Carubv10017616m.g Carubv10017867m.g Carubv10017951m.g Carubv10018000m.g Carubv10018051m.g Carubv10018059m.g Carubv10018151m.g Carubv10018221m.g Carubv10018379m.g Carubv10018425m.g Carubv10018828m.g Carubv10018834m.g Carubv10018986m.g
Carubv10019240m.g Carubv10019256m.g Carubv10019305m.g Carubv10019335m.g Carubv10019448m.g Carubv10019570m.g Carubv10020454m.g Carubv10020455m.g Carubv10020485m.g Carubv10020501m.g Carubv10020640m.g Carubv10020842m.g Carubv10020989m.g Carubv10021255m.g Carubv10021324m.g Carubv10021336m.g Carubv10021357m.g Carubv10021591m.g Carubv10022057m.g Carubv10022089m.g Carubv10022164m.g Carubv10022321m.g Carubv10022385m.g Carubv10022418m.g Carubv10023013m.g
Carubv10023050m.g Carubv10023186m.g Carubv10023286m.g Carubv10023792m.g Carubv10023804m.g Carubv10024255m.g Carubv10024332m.g Carubv10024512m.g Carubv10024738m.g Carubv10025033m.g Carubv10025276m.g Carubv10025699m.g Carubv10026268m.g Carubv10026664m.g Carubv10026717m.g Carubv10027363m.g Carubv10027509m.g Carubv10027585m.g Carubv10027894m.g Carubv10027903m.g Carubv10027969m.g Carubv10028085m.g Carubv10028095m.g Carubv10028247m.g Carubv10028463m.g

Regulon: Carubv10002913m.g targets
